Organism: Oryza sativa ssp. indica
Source: MapMan bin assignment (PLAZA 5.0)

Genes assigned to this bin (1):
- OsR498G0815887400.01

MapMan bin: RNA processing > organelle machinery > pre-mRNA splicing > plastidial RNA splicing > group-II intron splicing > splicing factor (CRS1)
Identifier: 16.11.4.1.1.8
Parent bin: RNA processing > organelle machinery > pre-mRNA splicing > plastidial RNA splicing > group-II intron splicing
